MapMan bin: Cytoskeleton organisation > actin and tubulin folding > CCT chaperonin folding complex > subunit theta (CCT8)
Species: Oryza sativa Japonica Group
Database: MapMan bin assignment (MapMan store resource 541)
Identifier: 20.3.1.8
Parent bin: Cytoskeleton organisation > actin and tubulin folding > CCT chaperonin folding complex

Genes assigned to this bin (1):
- LOC4334490 (T-complex protein 1 subunit theta)
